MapMan bin: Vesicle trafficking > post-Golgi trafficking > vesicle tethering > RAB-GTPase activities > E-class RAB GTPase
Species: Zoysia japonica ssp. nagirizaki
Database: MapMan bin assignment (PLAZA 5.0)
Identifier: 22.3.4.1.5
Parent bin: Vesicle trafficking > post-Golgi trafficking > vesicle tethering > RAB-GTPase activities

Genes assigned to this bin (1):
- Zjn_sc00012.1.g06400.1.sm.mkhc
